Phenylalanine metabolism in Actinomyces gerencseriae DSM 6844
Subsystem of AGORA2 Actinomyces gerencseriae DSM 6844, a genome-scale metabolic model of Actinomyces gerencseriae DSM 6844, version 2.01. It holds 10 reactions and 10 genes.

reaction | equation | compartment | EC | gene rule | PMID
3-deoxy-D-arabino-heptulosonate 7-phosphate synthetase | D-Erythrose 4-phosphate + H2O + Phosphoenolpyruvate -> 2-Dehydro-3-deoxy-D-arabino-heptonate 7-phosphate + phosphate | cytosol | 4.1.2.15 | unknown genes and G448_RS0105145 | -
3-dehydroquinate synthase | 2-Dehydro-3-deoxy-D-arabino-heptonate 7-phosphate -> 3-Dehydroquinate + phosphate | cytosol | 4.2.3.4 | G448_RS0105390 | -
3-dehydroquinate dehydratase, irreversible | 3-Dehydroquinate -> 3-Dehydroshikimate + H2O | cytosol | 4.2.1.10 | G448_RS14870 | -
shikimate dehydrogenase | 3-Dehydroshikimate + H+ + NADPH <-> NADP+ + Shikimate | cytosol | 1.1.1.25 | G448_RS0105400 | -
shikimate kinase | ATP + Shikimate -> ADP + H+ + Shikimate 5-phosphate | cytosol | 2.7.1.71 | G448_RS0105385 | -
3-phosphoshikimate 1-carboxyvinyltransferase | Phosphoenolpyruvate + Shikimate 5-phosphate <-> 5-O-(1-Carboxyvinyl)-3-phosphoshikimate + phosphate | cytosol | 2.5.1.19 | G448_RS0110190 | -
chorismate synthase | 5-O-(1-Carboxyvinyl)-3-phosphoshikimate -> chorismate + phosphate | cytosol | 4.2.3.5 | G448_RS0105395 | -
L-arogenate:2-oxoglutarate aminotransferase | L-Arogenate + Oxaloacetate <-> L-aspartate + Prephenate | cytosol | 2.6.1.57 | G448_RS16670 | -
prephenate dehydratase | H+ + Prephenate -> CO2 + H2O + keto-phenylpyruvate | cytosol | 4.2.1.51 | G448_RS0108140 | -
Phenylalanine Transaminase | 2-Oxoglutarate + L-phenylalanine <-> L-glutamate + keto-phenylpyruvate | cytosol | 2.6.1.1, 2.6.1.42, 2.6.1.5, 2.6.1.57, 2.6.1.58, 2.6.1.9 | G448_RS16670 and G448_RS0101450 | -

Genes: G448_RS0105395, G448_RS0105145, G448_RS0105390, G448_RS14870, G448_RS16670, G448_RS0101450, G448_RS0108140, G448_RS0110190, G448_RS0105400, G448_RS0105385